Pathway: Protein processing in endoplasmic reticulum - Pelodiscus sinensis (Chinese soft-shelled turtle)
KEGG pathway pss04141
Organism: Pelodiscus sinensis (Chinese soft-shelled turtle) (Eukaryotes > Animals > Reptiles > Testudines)
Genes are placed on KEGG's reference pathway by orthology. The organism may not use every step.
Class: Genetic Information Processing > Folding, sorting and degradation

Interactions and regulation (reference wiring, genes placed by orthology)
- SEC13/SEC31A binds SEC23B group (SEC23B, SEC23A, SEC24A, SEC24C, SEC24D, SEC24B) and SAR1B/SAR1A.
- ERO1A/ERO1B activates P4HB group (P4HB, PDIA4, PDIA6, ERP29, TXNDC5).
- SVIP inhibits UBXN4 group (UBXN4, UBXN1, UBXN2A, UBXN6, NSFL1C) and NPLOC4.
- SVIP binds VCP/102462213 [VCP].
- UBXN4 group binds VCP/102462213 [VCP].
- NPLOC4 binds VCP/102462213 [VCP] and UFD1.
- EIF2AK3 phosphorylates EIF2S1.
- EIF2AK3 activates NFE2L2.
- EIF2S1 activates ATF4.
- ATF4 activates DDIT3.
- DDIT3 inhibits BCL2.
- NFE2L2 activates DDIT3.
- WFS1 inhibits ATF6.
- ATF6 activates DDIT3.
- ERN2/ERN1 activates TRAF2 and XBP1.
- TRAF2 activates MAP3K5.
- MAP3K5 activates MAP2K7.
- MAP2K7 activates MAPK9/MAPK8/MAPK10.
- XBP1 activates DDIT3.
- BCL2 inhibits BAK1/102446385 [BAX].
- BAK1/102446385 [BAX] activates CAPN11/CAPN1/CAPN2.

Genes
- OST4 (142823507): dolichyl-diphosphooligosaccharide---protein glycosyltransferase subunit 4 [K00730]
- MAN1A1 (102449928): mannosyl-oligosaccharide 1,2-alpha-mannosidase IA [K01230; EC 3.2.1.113]
- MAN1C1 (102451974): mannosyl-oligosaccharide 1,2-alpha-mannosidase IC [K01230; EC 3.2.1.113]
- MAN1A2 (102453471): mannosyl-oligosaccharide 1,2-alpha-mannosidase IB isoform X1 [K01230; EC 3.2.1.113]
- CAPN11 (102448184): calpain-11 [K01367; EC 3.4.22.52]
- CAPN1 (102458417): calpain-1 catalytic subunit [K01367; EC 3.4.22.52]
- NGLY1 (102453461): peptide-N(4)-(N-acetyl-beta- glucosaminyl)asparagine amidase isoform X1 [K01456; EC 3.5.1.52]
- 102446385: apoptosis regulator BAX-like [K02159]
- BCL2 (102444136): apoptosis regulator Bcl-2 [K02161]
- SKP1 (102446427): S-phase kinase-associated protein 1 [K03094]
- TRAF2 (102449635): TNF receptor-associated factor 2 isoform X1 [K03173; EC 2.3.2.27]
- EIF2S1 (102447545): translation initiation factor 2 subunit 1 [K03237]
- 102453141: LOW QUALITY PROTEIN: heat shock 70 kDa protein 1A-like [K03283]
- HSPA8 (102454869): heat shock cognate 71 kDa protein [K03283]
- 102455840: heat shock 70 kDa protein 1B-like [K03283]
- 112544112: heat shock 70kDa protein 1/6/8 [K03283]
- 142824493: heat shock 70kDa protein 1/6/8 [K03283]
- CUL1 (102452815): cullin-1 [K03347]
- CAPN2 (102458713): LOW QUALITY PROTEIN: calpain-2 catalytic subunit [K03853; EC 3.4.22.53]
- RBX1 (102451113): E3 ubiquitin-protein ligase RBX1 [K03868; EC 2.3.2.32]
- HSP90AA1 (102443811): heat shock protein HSP 90-alpha [K04079]
- HSP90AB1 (102449940): heat shock protein HSP 90-beta [K04079]
- ATF4 (102449551): cyclic AMP-dependent transcription factor ATF-4 [K04374]
- MAP3K5 (102451227): mitogen-activated protein kinase kinase kinase 5 isoform X1 [K04426; EC 2.7.11.25]
- MAP2K7 (102463924): dual specificity mitogen-activated protein kinase kinase 7 isoform X1 [K04431; EC 2.7.12.2]
- MAPK9 (102453224): mitogen-activated protein kinase 9 isoform X1 [K04440; EC 2.7.11.24]
- MAPK8 (102459702): mitogen-activated protein kinase 8 isoform X1 [K04440; EC 2.7.11.24]
- MAPK10 (102460734): mitogen-activated protein kinase 10 isoform X1 [K04440; EC 2.7.11.24]
- DDIT3 (102448363): DNA damage-inducible transcript 3 protein [K04452]
- 102444854: ubiquilin-2-like [K04523]
- UBQLN1 (102446169): ubiquilin-1 isoform X1 [K04523]
- UBQLN4 (102458881): ubiquilin-4 [K04523]
- UBE2J2 (102445740): ubiquitin-conjugating enzyme E2 J2 [K04554; EC 2.3.2.23]
- UBE2G2 (102462840): ubiquitin-conjugating enzyme E2 G2 [K04555; EC 2.3.2.23]
- PRKN (102451562): E3 ubiquitin-protein ligase parkin [K04556; EC 2.3.2.31]
- GANAB (102460258): LOW QUALITY PROTEIN: neutral alpha-glucosidase AB [K05546; EC 3.2.1.207]
- NFE2L2 (102454965): nuclear factor erythroid 2-related factor 2 [K05638]
- UBE2D2 (102452258): ubiquitin-conjugating enzyme E2 D2 [K06689; EC 2.3.2.23]
- UBE2D1 (102454169): ubiquitin-conjugating enzyme E2 D1 [K06689; EC 2.3.2.23]
- UBE2D3 (102456548): ubiquitin-conjugating enzyme E2 D3 isoform X1 [K06689; EC 2.3.2.23]
- STT3B (102443860): dolichyl-diphosphooligosaccharide--protein glycosyltransferase subunit STT3B [K07151; EC 2.4.99.18]
- STT3A (102450612): dolichyl-diphosphooligosaccharide--protein glycosyltransferase subunit STT3A [K07151; EC 2.4.99.18]
- SEC61G (102444061): protein transport protein Sec61 subunit gamma [K07342]
- MBTPS2 (102444548): membrane-bound transcription factor site-2 protease isoform X1 [K07765; EC 3.4.24.85]
- SAR1B (102444191): GTP-binding protein SAR1b [K07953; EC 3.6.5.-]
- SAR1A (102461946): GTP-binding protein SAR1a isoform X1 [K07953; EC 3.6.5.-]
- CANX (102456016): calnexin [K08054]
- PDIA3 (102461371): protein disulfide-isomerase A3 [K08056; EC 5.3.4.1]
- CALR3 (102447258): calreticulin [K08057]
- CALR (102455911): calreticulin [K08057]
- PRKCSH (102453662): protein kinase C substrate 80K-H [K08288]
- MBTPS1 (102450666): membrane-bound transcription factor site-1 protease [K08653; EC 3.4.21.112]
- ERN2 (102447839): LOW QUALITY PROTEIN: serine/threonine-protein kinase/endoribonuclease IRE1-like [K08852; EC 2.7.11.1, 3.1.26.-]
- ERN1 (102457372): LOW QUALITY PROTEIN: serine/threonine-protein kinase/endoribonuclease IRE1-like [K08852; EC 2.7.11.1, 3.1.26.-]
- EIF2AK3 (102447378): eukaryotic translation initiation factor 2-alpha kinase 3 [K08860; EC 2.7.11.1]
- XBP1 (102462347): X-box-binding protein 1 [K09027]
- ATF6 (102461928): cyclic AMP-dependent transcription factor ATF-6 alpha isoform X1 [K09054]
- SEC61B (102448292): protein transport protein Sec61 subunit beta [K09481]
- HSPA4L (102444698): heat shock protein 110kDa [K09485]
- HSPH1 (102457373): heat shock protein 110kDa [K09485]
- HYOU1 (102462838): hypoxia up-regulated 1 [K09486]
- HSP90B1 (102453638): endoplasmin isoform X1 [K09487]
- HSPA5 (102459918): endoplasmic reticulum chaperone BiP precursor [K09490; EC 5.6.1.10]
- DNAJA1 (102460161): dnaJ homolog subfamily A member 1 isoform X1 [K09502]
- 102461691: dnaJ homolog subfamily A member 1-like [K09502]
- DNAJA2 (102449121): dnaJ homolog subfamily A member 2 [K09503]
- DNAJB1 (102457901): DnaJ homolog subfamily B member 1 [K09507]
- DNAJB11 (102450359): DnaJ homolog subfamily B member 11 [K09517]
- DNAJB12 (102455416): DnaJ homolog subfamily B member 12 [K09518]
- DNAJC1 (102449284): DnaJ homolog subfamily C member 1 [K09521]
- 102445440: DnaJ homolog subfamily C member 3 [K09523]
- DNAJC3 (102464083): DnaJ homolog subfamily C member 3 [K09523]
- DNAJC5 (102444006): DnaJ homolog subfamily C member 5 [K09525]
- DNAJC5B (102446529): DnaJ homolog subfamily C member 5 [K09525]
- DNAJC5G (106732488): DnaJ homolog subfamily C member 5 [K09525]
- DNAJC10 (102454619): dnaJ homolog subfamily C member 10 [K09530; EC 1.8.4.-]
- SEC63 (102449686): translocation protein SEC63 [K09540]
- CRYAA (102445289): crystallin, alpha A [K09541]
- HSPB6 (102447067): heat shock protein beta-6 [K09542]
- CRYAB (102460134): LOW QUALITY PROTEIN: alpha-crystallin B chain [K09542]
- BAG1 (102456082): BAG family molecular chaperone regulator 1 [K09555]
- STUB1 (102444299): E3 ubiquitin-protein ligase CHIP [K09561; EC 2.3.2.27]
- P4HB (102456622): protein disulfide-isomerase [K09580; EC 5.3.4.1]
- PDIA4 (102452553): protein disulfide-isomerase A4 [K09582; EC 5.3.4.1]
- PDIA6 (102456108): protein disulfide-isomerase A6 [K09584; EC 5.3.4.1]
- ERP29 (102451104): endoplasmic reticulum resident protein 29 [K09586]
- LMAN1 (102449579): protein ERGIC-53 [K10080]
- LMAN2 (102461549): vesicular integral-membrane protein VIP36 [K10082]
- EDEM1 (102463269): ER degradation enhancer, mannosidase alpha-like 1 [K10084]
- EDEM2 (102459056): ER degradation enhancer, mannosidase alpha-like 2 [K10085]
- EDEM3 (102446320): ER degradation enhancer, mannosidase alpha-like 3 [K10086]
- 102452869: ER degradation enhancer, mannosidase alpha-like 3 [K10086]
- FBXO2 (102446071): F-box only protein 2 [K10099]
- 102445687: F-box only protein 44 isoform X1 [K10100]
- 102457268: F-box only protein 44-like [K10100]
- UBE2G1 (102445279): ubiquitin-conjugating enzyme E2 G1 [K10575; EC 2.3.2.23]
- UBE2J1 (102463764): ubiquitin-conjugating enzyme E2 J1 isoform X1 [K10578; EC 2.3.2.23]
- UBE4B (102456398): ubiquitin conjugation factor E4 B isoform X1 [K10597; EC 2.3.2.27]
- SYVN1 (102457760): E3 ubiquitin-protein ligase synoviolin isoform X1 [K10601; EC 2.3.2.27]
- AMFR (102448974): E3 ubiquitin-protein ligase AMFR [K10636; EC 2.3.2.36]
- MARCHF6 (102457358): E3 ubiquitin-protein ligase MARCH6 [K10661; EC 2.3.2.27]
- RNF185 (102445468): E3 ubiquitin-protein ligase RNF185 [K10666; EC 2.3.2.27]
- 102455013: E3 ubiquitin-protein ligase RNF185-like isoform X1 [K10666; EC 2.3.2.27]
- RAD23B (102449080): UV excision repair protein RAD23 homolog B [K10839]
- RAD23A (102456164): UV excision repair protein RAD23 homolog A isoform X1 [K10839]
- ERO1A (102447156): ERO1-like protein alpha [K10950; EC 1.8.4.-]
- SEC61A1 (102458682): protein transport protein Sec61 subunit alpha [K10956]
- SEC61A2 (102460252): protein transport protein Sec61 subunit alpha [K10956]
- ERO1B (102443575): ERO1-like protein beta [K10976; EC 1.8.4.-]
- DERL1 (102444031): Derlin-1 [K11519]
- UGGT1 (102443882): UDP-glucose:glycoprotein glucosyltransferase [K11718; EC 2.4.1.-]
- UGGT2 (102463827): UDP-glucose:glycoprotein glucosyltransferase [K11718; EC 2.4.1.-]
- ATXN3 (102450044): ataxin-3 [K11863; EC 3.4.22.-]
- SEC62 (102461552): translocation protein SEC62 [K12275]
- RPN1 (102460615): dolichyl-diphosphooligosaccharide---protein glycosyltransferase subunit 1 (ribophorin I) [K12666]
- RPN2 (102444747): dolichyl-diphosphooligosaccharide---protein glycosyltransferase subunit 2 (ribophorin II) [K12667]
- DDOST (102463916): dolichyl-diphosphooligosaccharide---protein glycosyltransferase subunit DDOST/WBP1 [K12670]
- SSR1 (102459537): translocon-associated protein subunit alpha [K13249]
- SSR2 (102455289): translocon-associated protein subunit beta isoform X2 [K13250]
- SSR3 (102446516): LOW QUALITY PROTEIN: translocon-associated protein subunit gamma [K13251]
- VCP (102451540): transitional endoplasmic reticulum ATPase [K13525]
- 102462213: transitional endoplasmic reticulum ATPase [K13525]
- YOD1 (102446325): ubiquitin thioesterase OTU1 [K13719; EC 3.1.2.-]
- TXNDC5 (102448311): thioredoxin domain-containing protein 5 [K13984; EC 5.3.4.1]
- DERL3 (102446161): Derlin-2/3 [K13989]
- DERL2 (102450058): Derlin-2/3 [K13989]
- CKAP4 (102448544): cytoskeleton-associated protein 4 [K13999]
- RRBP1 (102461393): ribosome-binding protein 1 [K14000]
- SIL1 (102461286): nucleotide exchange factor SIL1 [K14001]
- SEC13 (102446787): protein SEC13 homolog [K14004]
- SEC31A (102447373): LOW QUALITY PROTEIN: protein transport protein Sec31A [K14005]
- SEC23B (102457258): LOW QUALITY PROTEIN: protein transport protein Sec23B [K14006]
- SEC23A (102462895): protein transport protein Sec23A [K14006]
- SEC24A (102443719): protein transport protein Sec24A [K14007]
- SEC24C (102448936): LOW QUALITY PROTEIN: protein transport protein Sec24C [K14007]
- SEC24D (102459038): protein transport protein Sec24D [K14007]
- SEC24B (102463981): protein transport protein Sec24B [K14007]
- ERLEC1 (102448809): endoplasmic reticulum lectin 1 [K14008]
- TRAM1 (102457471): translocating chain-associated membrane protein 1 [K14010]
- 102462943: translocating chain-associated membrane protein 1 [K14010]
- UBXN6 (102445993): UBX domain-containing protein 6 [K14011]
- NSFL1C (102451924): NSFL1 cofactor p47 [K14012]
- SVIP (112545897): small VCP/p97-interacting protein [K14014]
- NPLOC4 (102455644): nuclear protein localization protein 4 [K14015]
- UFD1 (102452778): ubiquitin fusion degradation protein 1 [K14016]
- PLAA (102456056): phospholipase A-2-activating protein [K14018]
- WFS1 (102460839): wolfamin [K14020]
- BAK1 (102449586): bcl-2 homologous antagonist/killer [K14021]
- SELENOS (102450098): selenoprotein S [K14025]
- SEL1L2 (102446263): SEL1 protein [K14026]
- SEL1L (102456190): SEL1 protein [K14026]
- HERPUD1 (102454515): homocysteine-responsive endoplasmic reticulum-resident ubiquitin-like domain member 1 protein isoform X1 [K14027]
- TUSC3 (102443990): dolichyl-diphosphooligosaccharide---protein glycosyltransferase subunit MAGT1/TUSC3 [K19478]
- MAGT1 (102452281): dolichyl-diphosphooligosaccharide---protein glycosyltransferase subunit MAGT1/TUSC3 [K19478]
- MAN1B1 (102455673): endoplasmic reticulum mannosyl-oligosaccharide 1,2-alpha-mannosidase [K23741; EC 3.2.1.209]
- UBXN4 (102451336): UBX domain-containing protein 1/4 [K24348]
- UBXN1 (102458902): UBX domain-containing protein 1/4 [K24348]
- UBXN2A (102450622): UBX domain-containing protein 2A [K24349]
- OSTC (102456279): oligosaccharyltransferase complex subunit OSTC [K26501]
- TMEM258 (102460619): transmembrane protein 258 [K26502]
- KRTCAP2 (102456069): dolichyl-diphosphooligosaccharide--protein glycosyltransferase subunit KCP2 [K28202]
